Organism: Paenibacillus spiritus. Proteins placed by automatic annotation (unreviewed entries).

Sub-pathway: XMP from IMP
Step 1 of 1: IMP dehydrogenase (EC 1.1.1.205). Genes: guaB (F4V43_18575, A0A5J5FSI4)
  IMP + NAD(+) + H2O = XMP + NADH + H(+) [RHEA:11708]

Pathway: XMP biosynthesis via de novo pathway (purine metabolism) in Paenibacillus spiritus.
